5-phospho-alpha-D-ribose 1-diphosphate biosynthesis in Naja naja

Class: Metabolic intermediate biosynthesis. Proteins placed by automatic annotation (unreviewed entries).

Sub-pathway: 5-phospho-alpha-D-ribose 1-diphosphate from D-ribose 5-phosphate (route I)
Step 1 of 1: ribose-phosphate diphosphokinase (EC 2.7.6.1). Genes: PRPS2 (A0A8C6XAR5)
  D-ribose 5-phosphate + ATP = 5-phospho-alpha-D-ribose 1-diphosphate + AMP + H(+) [RHEA:15609]

Not placed at a step:
Other members. Genes: ENSNNAG00000014393.1 (A0A8C6XYI4)
